Organism: Populus trichocarpa
Source: PoplarCyc Gramene table (computationally predicted pathway/genome database)

Reactions in order:
1. AMP + H2O => adenosine + phosphate (EC 3.1.3.5; location: periplasm (sensu Gram-negative Bacteria), cytosol)
   no enzyme is linked to this step in the database
2. adenosine + H2O + H+ => inosine + ammonium (EC 3.5.4.4)
   enzyme: adenosine deaminase, encoded by GDPS-50472
3. inosine + phosphate <=> hypoxanthine + α-D-ribose-1-phosphate (EC 2.4.2.1)
   no enzyme is linked to this step in the database
4. hypoxanthine + NAD+ + H2O => xanthine + NADH + H+ (EC 1.17.1.4)
   enzyme: xanthine dehydrogenase, encoded by GDPS-50369
5. xanthine + NAD+ + H2O <=> urate + NADH + H+ (EC 1.17.1.4)
   enzyme: xanthine dehydrogenase, encoded by GDPS-50369

Genes (2): GDPS-50472, GDPS-50369

Pathway name: adenosine nucleotides degradation II

Identifier: SALVADEHYPOX-PWY
Synonyms: purine ribonucleotide/ribonucleoside metabolism
Pathway class: Adenosine Nucleotide Degradation
Evidence in the reference record: experimental

Summary (from the reference record of this pathway):
General Background

The distinction between nucleoside degradation and salvage is not always straight forward. A general rule is that degradation pathways start with the nucleotide forms and convert them to simpler forms, eventually leading to complete mineralization, while salvage pathways start with either the nucleoside or the free base form, and convert those to the nucleotide forms.

Nucleotide recycling is achieved by a combination of both types - a nucleotide is partially degraded via a degradation pathway, but the products are shuttled into a salvage pathway rather then towrds complete mineralization.

About This Pathway

This pathway shares several steps with the pathway adenine and adenosine salvage III. However, the salvage pathway starts with the free base adenine (which is often transported into the organism) and ends with the nucleotide IMP, leading to biosynthesis of nucleotides, while this degradation pathway starts with the nucleotide form (AMP) and ends with urate, which in most organisms is degraded further, providing the organism with carbon, nitrogen and energy.

A key enzyme in this pathway is adenosine deaminase, which converts adenosine to inosine. This has been shown to be the main form of adenosine degradation by the fungi Aspergillus terricola [PMID 7551735] and Penicillium palitans [PMID 15812856].

Xanthine degradation to allantoin has been observed in Escherichia coli, but this degradation does not progress past allantoin or allantoate and this catabolism does not suffice as a source of nitrogen under aerobic growth conditions [PMID 10986234].
